Organism: Trochodendron aralioides
Source: MapMan bin assignment (PLAZA 5.0)

Genes assigned to this bin (1):
- TAR383G1029

MapMan bin: Amino acid metabolism > biosynthesis > pyruvate family > alanine > alanine aminotransferase
Identifier: 4.1.3.1.1
Parent bin: Amino acid metabolism > biosynthesis > pyruvate family > alanine
